Valine, leucine and isoleucine biosynthesis - Gelria sp. Kuro-4
KEGG pathway gek00290
Organism: Gelria sp. Kuro-4 (Prokaryotes > Bacteria > Clostridia > Gelria)
Projected from a reference pathway through KEGG orthologs, so not all of it need apply to this organism.
Only part of this genome's gene assignments is listed here.
Class: Metabolism > Amino acid metabolism

[Leucine biosynthesis, 2-oxoisovalerate => 2-oxoisocaproate (module M00432, complete in this genome)]
(1) 3-Methyl-2-oxobutanoic acid + Acetyl-CoA => alpha-Isopropylmalate. alpha-Isopropylmalate + CoA <=> Acetyl-CoA + 3-Methyl-2-oxobutanoic acid + H2O (R01213, EC 2.3.3.13). Catalysed by 2-isopropylmalate synthase: leuA (kuro4_24980).
(2) alpha-Isopropylmalate <=> (2R,3S)-3-Isopropylmalate. alpha-Isopropylmalate <=> 2-Isopropylmaleate + H2O (R03968, EC 4.2.1.33). Catalysed by 3-isopropylmalate/(R)-2-methylmalate dehydratase large subunit: leuC_1 (kuro4_04510), leuC_2 (kuro4_24970), kuro4_27070; 3-isopropylmalate/(R)-2-methylmalate dehydratase small subunit: kuro4_04520, kuro4_27080. Then: (2R,3S)-3-Isopropylmalate <=> 2-Isopropylmaleate + H2O (R04001, EC 4.2.1.33). Catalysed by 3-isopropylmalate/(R)-2-methylmalate dehydratase large subunit: leuC_1, leuC_2, kuro4_27070; 3-isopropylmalate/(R)-2-methylmalate dehydratase small subunit: kuro4_04520, kuro4_27080.
(3) (2R,3S)-3-Isopropylmalate => 4-Methyl-2-oxopentanoate. (2R,3S)-3-Isopropylmalate + NAD+ <=> (2S)-2-Isopropyl-3-oxosuccinate + NADH + H+ (R04426, EC 1.1.1.85). Catalysed by 3-isopropylmalate dehydrogenase: kuro4_24960. Then: 4-Methyl-2-oxopentanoate + CO2 <=> (2S)-2-Isopropyl-3-oxosuccinate (R01652). Non-enzymatic.

[Isoleucine biosynthesis, pyruvate => 2-oxobutanoate (module M00535, partly present)]
(1) Pyruvate => (R)-2-Methylmalate. Reaction R07399.
(2) (R)-2-Methylmalate => 2-Methylmaleate. (R)-2-Methylmalate <=> 2-Methylmaleate + H2O (R03896, EC 4.2.1.35). Catalysed by 3-isopropylmalate/(R)-2-methylmalate dehydratase large subunit: leuC_1, leuC_2, kuro4_27070; 3-isopropylmalate/(R)-2-methylmalate dehydratase small subunit: kuro4_04520, kuro4_27080.
(3) 2-Methylmaleate => D-erythro-3-Methylmalate. 2-Methylmaleate + H2O <=> D-erythro-3-Methylmalate (R03898, EC 4.2.1.35). Catalysed by 3-isopropylmalate/(R)-2-methylmalate dehydratase large subunit: leuC_1, leuC_2, kuro4_27070; 3-isopropylmalate/(R)-2-methylmalate dehydratase small subunit: kuro4_04520, kuro4_27080.
(4) D-erythro-3-Methylmalate => 2-Oxobutanoate. 2-Oxobutanoate + CO2 + NADH + H+ <=> D-erythro-3-Methylmalate + NAD+ (R00994, EC 1.1.1.85). Catalysed by 3-isopropylmalate dehydrogenase: kuro4_24960.

[Isoleucine biosynthesis, threonine => 2-oxobutanoate => isoleucine (module M00570, partly present)]
(1) L-Threonine => 2-Oxobutanoate. L-Threonine <=> 2-Oxobutanoate + Ammonia (R00996, EC 4.3.1.19). Catalysed by threonine dehydratase: kuro4_01530, kuro4_05510.
(2) 2-Oxobutanoate => (S)-2-Aceto-2-hydroxybutanoate. Reaction R08648.
(3) (S)-2-Aceto-2-hydroxybutanoate <=> (R)-3-Hydroxy-3-methyl-2-oxopentanoate. Reaction R05069.
(4) (R)-3-Hydroxy-3-methyl-2-oxopentanoate <=> (R)-2,3-Dihydroxy-3-methylpentanoate. Reaction R05068.
(5) (R)-2,3-Dihydroxy-3-methylpentanoate => (S)-3-Methyl-2-oxopentanoic acid. (R)-2,3-Dihydroxy-3-methylpentanoate <=> (S)-3-Methyl-2-oxopentanoic acid + H2O (R05070, EC 4.2.1.9). Catalysed by dihydroxy-acid dehydratase: ilvD_1 (kuro4_10920), ilvD_2 (kuro4_12750), ilvD_3 (kuro4_14040), ilvD_4 (kuro4_14110), kuro4_19550, kuro4_20090.
(6) (S)-3-Methyl-2-oxopentanoic acid => L-Isoleucine. L-Isoleucine + 2-Oxoglutarate <=> (S)-3-Methyl-2-oxopentanoic acid + L-Glutamate (R02199, EC 2.6.1.42). Catalysed by branched-chain amino acid aminotransferase: ilvE (kuro4_01240).

[Further reactions]
  (R)-2,3-Dihydroxy-3-methylbutanoate => 3-Methyl-2-oxobutanoic acid. (R)-2,3-Dihydroxy-3-methylbutanoate <=> 3-Methyl-2-oxobutanoic acid + H2O (R04441, EC 4.2.1.9). Catalysed by dihydroxy-acid dehydratase: ilvD_1, ilvD_2, ilvD_3, ilvD_4, kuro4_19550, kuro4_20090.
  3-Methyl-2-oxobutanoic acid => L-Valine. L-Valine + 2-Oxoglutarate <=> 3-Methyl-2-oxobutanoic acid + L-Glutamate (R01214, EC 2.6.1.42). Catalysed by branched-chain amino acid aminotransferase: ilvE.
  3-Methyl-2-oxobutanoic acid => L-Valine. L-Valine + H2O + NAD+ <=> 3-Methyl-2-oxobutanoic acid + Ammonia + NADH + H+ (R01434, EC 1.4.1.9). Catalysed by leucine dehydrogenase: dhlE (kuro4_11330).
  (S)-3-Methyl-2-oxopentanoic acid => L-Isoleucine. L-Isoleucine + NAD+ + H2O <=> (S)-3-Methyl-2-oxopentanoic acid + Ammonia + NADH + H+ (R02196, EC 1.4.1.9). Catalysed by leucine dehydrogenase: dhlE.
  L-Leucine <=> 4-Methyl-2-oxopentanoate. L-Leucine + H2O + NAD+ <=> 4-Methyl-2-oxopentanoate + Ammonia + NADH + H+ (R01088, EC 1.4.1.9). Catalysed by leucine dehydrogenase: dhlE.
  L-Leucine <=> 4-Methyl-2-oxopentanoate. L-Leucine + 2-Oxoglutarate <=> 4-Methyl-2-oxopentanoate + L-Glutamate (R01090, EC 2.6.1.42). Catalysed by branched-chain amino acid aminotransferase: ilvE.

[Modules complete in this genome]
  Leucine biosynthesis, 2-oxoisovalerate => 2-oxoisocaproate (M00432)
